Organism: Thermosulfurimonas dismutans. Proteins placed by automatic annotation (unreviewed entries).

Sub-pathway: prephenate from chorismate
Step 1 of 1: chorismate mutase (EC 5.4.99.5); prephenate dehydratase (EC 4.2.1.51). Genes: TDIS_0071 (A0A179D6G5)
  chorismate = prephenate [RHEA:13897]
  prephenate + H(+) = 3-phenylpyruvate + CO2 + H2O [RHEA:21648]

Pathway: prephenate biosynthesis (metabolic intermediate biosynthesis) in Thermosulfurimonas dismutans.
